# Ubiquinone and other terpenoid-quinone biosynthesis - Ruminiclostridium cellulolyticum
KEGG pathway cce00130
Organism: Ruminiclostridium cellulolyticum (Prokaryotes > Bacteria > Clostridia > Ruminiclostridium)
The steps and any description are KEGG's general ones. This genome's genes are matched to them by orthology.
Class: Metabolism > Metabolism of cofactors and vitamins

Reactions:
  2,3-Dimethyl-5-phytylquinol <=> gamma-Tocopherol (R07502, EC 5.5.1.24). Catalysed by tocopherol cyclase: Ccel_1994.
  2-Methyl-6-phytylquinol <=> delta-Tocopherol (R07503, EC 5.5.1.24). Catalysed by tocopherol cyclase: Ccel_1994.
  6-Geranylgeranyl-2,3-dimethylbenzene-1,4-diol => gamma-Tocotrienol. gamma-Tocotrienol <=> 6-Geranylgeranyl-2,3-dimethylbenzene-1,4-diol (R10624, EC 5.5.1.24). Catalysed by tocopherol cyclase: Ccel_1994.
  6-Geranylgeranyl-2-methylbenzene-1,4-diol => delta-Tocotrienol. delta-Tocotrienol <=> 6-Geranylgeranyl-2-methylbenzene-1,4-diol (R10623, EC 5.5.1.24). Catalysed by tocopherol cyclase: Ccel_1994.
  1,4-Dihydroxy-2-naphthoate + all-trans-Polyprenyl diphosphate => Demethylmenaquinol. all-trans-Polyprenyl diphosphate + 1,4-Dihydroxy-2-naphthoate <=> Demethylmenaquinol + Diphosphate + CO2 (R10757, EC 2.5.1.74). Catalysed by 1,4-dihydroxy-2-naphthoate polyprenyltransferase: Ccel_1113.
